A KEGG organism pathway
Organism: Gemella haemolysans (Prokaryotes > Bacteria > Bacilli > Gemella)
Derived from the reference map by orthology, which does not show that the pathway is active here.
Only part of this genome's gene assignments is listed here.

Genes
  rpoD (NCTC10459_00727): RNA polymerase primary sigma factor [K03086]

Name of this pathway: Flagellar assembly - Gemella haemolysans
KEGG pathway gha02040
Class: Cellular Processes > Cell motility
